Proteasomal Pup-dependent pathway in Nocardia nova

Class: Protein degradation. Proteins placed by automatic annotation (unreviewed entries).

Other members. Genes: prcB (C5F51_15900, A0A2S6A5D0), prcA (C5F51_15895, A0A2S6A5G5), pup (C5F51_15905, A0A2S6AW43), pafA (C5F51_15890, A0A2S6AW91)
